Organism: Oryza brachyantha
Source: MapMan bin assignment (PLAZA 5.0)

Genes assigned to this bin (2):
- OB06G11220
- LOC102713811 (uncharacterized LOC102713811)

MapMan bin: Solute transport > carrier-mediated transport > TOC superfamily > transport protein (NiCoT)
Identifier: 24.2.6.3
Parent bin: Solute transport > carrier-mediated transport > TOC superfamily
